A KEGG organism pathway
Organism: Roseomonas mucosa (Prokaryotes > Bacteria > Alphaproteobacteria > Roseomonas)
The steps and any description are KEGG's general ones. This genome's genes are matched to them by orthology.

[Reaction sequence 1 (genes listed for only part of it)]
1) D-Erythrose 4-phosphate <=> 4-Phospho-D-erythronate. Reaction R01825. No gene is listed for this step.
2) 4-Phospho-D-erythronate <=> 2-Oxo-3-hydroxy-4-phosphobutanoate. Reaction R04210. No gene is listed for this step.
3) 2-Oxo-3-hydroxy-4-phosphobutanoate <=> O-Phospho-4-hydroxy-L-threonine. O-Phospho-4-hydroxy-L-threonine + 2-Oxoglutarate <=> 2-Oxo-3-hydroxy-4-phosphobutanoate + L-Glutamate (R05085, EC 2.6.1.52). Catalysed by phosphoserine aminotransferase: FOB66_12545.
4) O-Phospho-4-hydroxy-L-threonine => 2-Amino-3-oxo-4-phosphonooxybutyrate. O-Phospho-4-hydroxy-L-threonine + NAD+ <=> 2-Amino-3-oxo-4-phosphonooxybutyrate + NADH + H+ (R05681, EC 1.1.1.262). Catalysed by 4-hydroxythreonine-4-phosphate dehydrogenase: FOB66_19325, pdxA (FOB66_10905).
5) 2-Amino-3-oxo-4-phosphonooxybutyrate => 3-Amino-2-oxopropyl phosphate. 2-Amino-3-oxo-4-phosphonooxybutyrate <=> 3-Amino-2-oxopropyl phosphate + CO2 (R07406, EC 1.1.1.262). Catalysed by 4-hydroxythreonine-4-phosphate dehydrogenase: FOB66_19325, pdxA.
6) 3-Amino-2-oxopropyl phosphate => Pyridoxine phosphate. 3-Amino-2-oxopropyl phosphate + 1-Deoxy-D-xylulose 5-phosphate <=> Pyridoxine phosphate + Orthophosphate + 2 H2O (R05838, EC 2.6.99.2). Catalysed by pyridoxine 5-phosphate synthase: FOB66_10900.
7) Pyridoxine phosphate => Pyridoxal phosphate. Pyridoxine phosphate + Oxygen <=> Hydrogen peroxide + Pyridoxal phosphate (R00278, EC 1.4.3.5). Catalysed by pyridoxamine 5'-phosphate oxidase: FOB66_11320, pdxH (FOB66_09360).

[Further reactions]
- O-Phospho-4-hydroxy-L-threonine => 4-Hydroxy-L-threonine. O-Phospho-4-hydroxy-L-threonine + H2O <=> 4-Hydroxy-L-threonine + Orthophosphate (R05086, EC 4.2.3.1). Catalysed by threonine synthase: FOB66_13695, FOB66_03560.
- Pyridoxal => Pyridoxal phosphate. ATP + Pyridoxal <=> ADP + Pyridoxal phosphate (R00174, EC 2.7.1.35). Catalysed by pyridoxine kinase: pdxY (FOB66_08335).
- Pyridoxine <=> Pyridoxal. Pyridoxine + Oxygen <=> Pyridoxal + Hydrogen peroxide (R01711, EC 1.4.3.5). Catalysed by pyridoxamine 5'-phosphate oxidase: FOB66_11320, pdxH.
- Pyridoxine => Pyridoxine phosphate. ATP + Pyridoxine <=> ADP + Pyridoxine phosphate (R01909, EC 2.7.1.35). Catalysed by pyridoxine kinase: pdxY.
- Pyridoxamine phosphate => Pyridoxal phosphate. Pyridoxamine phosphate + H2O + Oxygen <=> Pyridoxal phosphate + Ammonia + Hydrogen peroxide (R00277, EC 1.4.3.5). Catalysed by pyridoxamine 5'-phosphate oxidase: FOB66_11320, pdxH.
- Pyridoxamine <=> Pyridoxal. Pyridoxamine + H2O + Oxygen <=> Pyridoxal + Ammonia + Hydrogen peroxide (R01710, EC 1.4.3.5). Catalysed by pyridoxamine 5'-phosphate oxidase: FOB66_11320, pdxH.
- Pyridoxamine => Pyridoxamine phosphate. ATP + Pyridoxamine <=> ADP + Pyridoxamine phosphate (R02493, EC 2.7.1.35). Catalysed by pyridoxine kinase: pdxY.

[Compounds on the reference map, across all species]
Pyridoxal phosphate; L-Glutamine; D-Ribose 5-phosphate; D-Glyceraldehyde 3-phosphate; Succinate semialdehyde; Pyridoxal; Glycolaldehyde; D-Erythrose 4-phosphate; Pyridoxine; Pyridoxamine; Pyridoxine phosphate; Pyridoxamine phosphate; 4-Pyridoxate; 4-Pyridoxolactone; 2-(Acetamidomethylene)succinate; 3-Hydroxy-2-methylpyridine-5-carboxylate; 4-Phospho-D-erythronate; 2-(Hydroxymethyl)-4-oxobutanoate; 3-Hydroxy-2-methylpyridine-4,5-dicarboxylate; 2-(Hydroxymethyl)-3-(acetamidomethylene)succinate; 3-Hydroxy-4-hydroxymethyl-2-methylpyridine-5-carboxylate; 2-Methyl-3-hydroxy-5-formylpyridine-4-carboxylate; Isopyridoxal; 5-Pyridoxolactone; 2-Oxo-3-hydroxy-4-phosphobutanoate; O-Phospho-4-hydroxy-L-threonine; 4-Hydroxy-L-threonine; 2-Amino-3-oxo-4-phosphonooxybutyrate; 3-Amino-2-oxopropyl phosphate

This pathway is Vitamin B6 metabolism - Roseomonas mucosa.
KEGG pathway rmuc00750
Class: Metabolism > Metabolism of cofactors and vitamins

[Related pathways]
- Glycolysis / Gluconeogenesis; Pentose phosphate pathway; Glyoxylate and dicarboxylate metabolism; Butanoate metabolism; Thiamine metabolism
